Fatty acid elongation in Enterobacter wuhouensis
Subsystem of 2529381.3 (emmamglass/ProbioticsAndWomensHealth), a genome-scale metabolic model of Enterobacter wuhouensis. It holds 24 reactions and 11 genes.
The model file names no subsystems; reactions are grouped by the subsystem or pathway that their identifiers have in BiGG, VMH, KEGG or MetaCyc, so a group may be only a fragment of its pathway.
Identifiers like sei:SPC_4090 are KEGG genes, often of other species, which seem to stand in for this genome's matching genes.

1. Enoyl-Coa Hydratase (C10:0), EC 4.2.1.17, 4.2.1.74
   (S)-Hydroxydecanoyl-CoA <=> (2E)-Decenoyl-CoA + H2O  (cytosol)
   Genes: sei:SPC_4090 or pset:THL1_3536 or dex:HWD60_13890 or ecle:ECNIH2_16265 or ebg:FAI37_18920 or eau:DI57_19555

2. Trans-Dec-2-Enoyl-Coa Reductase, EC 1.3.1.38, 1.3.1.8
   NADPH + H+ + (2E)-Decenoyl-CoA <=> NADP + Decanoyl-CoA  (cytosol)
   Genes: laq:GLA29479_948

3. 3-ketoacyl-CoA thiolase, EC 2.3.1.16
   CoA + 3-Oxododecanoyl-CoA <=> Acetyl-CoA + Decanoyl-CoA  (cytosol)
   Genes: echg:FY206_17415 or ecln:ECNIH4_21675

4. Acetyl-Coa C-Acyltransferase, Putative / 3-Ketoacyl-Coa Thiolase, Putative, EC 2.3.1.16, 2.3.1.9
   Butyryl-CoA + Acetyl-CoA <=> CoA + 3-Oxohexanoyl-CoA  (cytosol)
   Genes: ebg:FAI37_06410 or echg:FY206_17415 or ecln:ECNIH4_21675 or elg:BH714_21480

5. 3-Hydroxyacyl-Coa Dehydrogenase (C6:0), EC 1.1.1.211, 1.1.1.35
   3-Oxohexanoyl-CoA + NADH + H+ <=> NAD + (S)-Hydroxyhexanoyl-CoA  (cytosol)
   Genes: sei:SPC_4090 or ecle:ECNIH2_16265 or eau:DI57_19555

6. Enoyl-Coa Hydratase (C6:0), EC 4.2.1.-, 4.2.1.17, 4.2.1.74
   (S)-Hydroxyhexanoyl-CoA <=> (2E)-Hexenoyl-CoA + H2O  (cytosol)
   Genes: sei:SPC_4090 or dex:HWD60_13890 or ecle:ECNIH2_16265 or ebg:FAI37_18920 or eau:DI57_19555

7. Trans-Hex-2-Enoyl-Coa Reductase, EC 1.3.1.38, 1.3.1.8
   NADPH + H+ + (2E)-Hexenoyl-CoA <=> NADP + Hexanoyl-CoA  (cytosol)
   Genes: laq:GLA29479_948

8. Acetyl-Coa C-Acyltransferase, Putative / 3-Ketoacyl-Coa Thiolase, Putative, EC 2.3.1.16
   Acetyl-CoA + Hexanoyl-CoA <=> CoA + 3-Oxooctanoyl-CoA  (cytosol)
   Genes: echg:FY206_17415 or ecln:ECNIH4_21675

9. 3-Hydroxyacyl-Coa Dehydrogenase (C8:0), EC 1.1.1.211, 1.1.1.35
   3-Oxooctanoyl-CoA + NADH + H+ <=> (S)-Hydroxyoctanoyl-CoA + NAD  (cytosol)
   Genes: sei:SPC_4090 or ecle:ECNIH2_16265 or eau:DI57_19555

10. Enoyl-Coa Hydratase (C8:0), EC 4.2.1.17, 4.2.1.74
   (S)-Hydroxyoctanoyl-CoA <=> (2E)-Octenoyl-CoA + H2O  (cytosol)
   Genes: sei:SPC_4090 or pset:THL1_3536 or dex:HWD60_13890 or ecle:ECNIH2_16265 or ebg:FAI37_18920 or eau:DI57_19555

11. Trans-Oct-2-Enoyl-Coa Reductase, EC 1.3.1.38, 1.3.1.8
   NADPH + H+ + (2E)-Octenoyl-CoA <=> NADP + Octanoyl-CoA  (cytosol)
   Genes: laq:GLA29479_948

12. 3-ketoacyl-CoA thiolase, EC 2.3.1.16
   3-Oxodecanoyl-CoA + CoA <=> Acetyl-CoA + Octanoyl-CoA  (cytosol)
   Genes: echg:FY206_17415 or ecln:ECNIH4_21675

13. 3-ketoacyl-CoA thiolase, EC 2.3.1.155, 2.3.1.16
   CoA + 3-Oxopalmitoyl-CoA <=> Acetyl-CoA + Myristoyl-CoA  (cytosol)
   Genes: echg:FY206_17415 or ecln:ECNIH4_21675

14. 3-ketoacyl-CoA thiolase, EC 2.3.1.16
   CoA + 3-Oxotetradecanoyl-CoA <=> Acetyl-CoA + Lauroyl-CoA  (cytosol)
   Genes: echg:FY206_17415 or ecln:ECNIH4_21675

15. NADPH-dependent trans-2-enoyl-CoA reductase, EC 1.3.1.38, 1.3.1.8
   NADP + Lauroyl-CoA <=> NADPH + H+ + (2E)-Dodecenoyl-CoA  (cytosol)
   Genes: laq:GLA29479_948

16. Enoyl-Coa Hydratase (C12:0), EC 4.2.1.17, 4.2.1.74
   (S)-3-Hydroxydodecanoyl-CoA <=> (2E)-Dodecenoyl-CoA + H2O  (cytosol)
   Genes: sei:SPC_4090 or pset:THL1_3536 or dex:HWD60_13890 or ecle:ECNIH2_16265 or ebg:FAI37_18920 or eau:DI57_19555

17. Trans-Tetradec-2-Enoyl-Coa Reductase, EC 1.3.1.38, 1.3.1.8
   NADPH + H+ + (2E)-Tetradecenoyl-CoA <=> NADP + Myristoyl-CoA  (cytosol)
   Genes: laq:GLA29479_948

18. 3-Hydroxyacyl-Coa Dehydrogenase (C12:0), EC 1.1.1.211, 1.1.1.35
   3-Oxododecanoyl-CoA + NADH + H+ <=> (S)-3-Hydroxydodecanoyl-CoA + NAD  (cytosol)
   Genes: sei:SPC_4090 or ecle:ECNIH2_16265 or eau:DI57_19555

19. 3-Hydroxyacyl-Coa Dehydrogenase (C14:0), EC 1.1.1.211, 1.1.1.35
   3-Oxotetradecanoyl-CoA + NADH + H+ <=> (S)-3-Hydroxytetradecanoyl-CoA + NAD  (cytosol)
   Genes: sei:SPC_4090 or ecle:ECNIH2_16265 or eau:DI57_19555

20. Enoyl-Coa Hydratase (C14:0), EC 4.2.1.17, 4.2.1.74
   (S)-3-Hydroxytetradecanoyl-CoA <=> (2E)-Tetradecenoyl-CoA + H2O  (cytosol)
   Genes: sei:SPC_4090 or pset:THL1_3536 or dex:HWD60_13890 or ecle:ECNIH2_16265 or ebg:FAI37_18920 or eau:DI57_19555

21. 3-Hydroxyacyl-Coa Dehydrogenase (C16:0), EC 1.1.1.211, 1.1.1.35
   3-Oxopalmitoyl-CoA + NADH + H+ <=> (S)-3-Hydroxyhexadecanoyl-CoA + NAD  (cytosol)
   Genes: sei:SPC_4090 or ecle:ECNIH2_16265 or eau:DI57_19555

22. Enoyl-Coa Hydratase (C16:0), EC 4.2.1.17, 4.2.1.74
   (S)-3-Hydroxyhexadecanoyl-CoA <=> (2E)-Hexadecenoyl-CoA + H2O  (cytosol)
   Genes: sei:SPC_4090 or pset:THL1_3536 or dex:HWD60_13890 or ecle:ECNIH2_16265 or ebg:FAI37_18920 or eau:DI57_19555

23. Hexadecanoyl-Coa:Nadp+ Trans-2-Oxidoreductase;, EC 1.3.1.38, 1.3.1.8
   NADPH + H+ + (2E)-Hexadecenoyl-CoA <=> NADP + Palmitoyl-CoA  (cytosol)
   Genes: laq:GLA29479_948

24. (3S)-3-Hydroxyacyl-CoA hydro-lyase, EC 4.2.1.-, 4.2.1.134, 4.2.1.17
   (S)-3-Hydroxyacyl-CoA <=> trans-2-Enoyl-CoA + H2O  (cytosol)
   Genes: dex:HWD60_13890